UMP biosynthesis via de novo pathway in Pseudoduganella violacea

Class: Pyrimidine metabolism. Proteins placed by automatic annotation (unreviewed entries).

Sub-pathway: (S)-dihydroorotate from bicarbonate
Step 1 of 3: carbamoyl-phosphate synthase (glutamine-hydrolyzing) (EC 6.3.5.5); glutaminase (EC 3.5.1.2). Genes: carA (FHS03_003143, A0A7W5BBI4), carA (FHS03_001418, A0A7W5FT89)
  hydrogencarbonate + L-glutamine + 2 ATP + H2O = carbamoyl phosphate + L-glutamate + 2 ADP + phosphate + 2 H(+) [RHEA:18633]
  L-glutamine + H2O = L-glutamate + NH4(+) [RHEA:15889]
Step 1 of 3: carbamoyl-phosphate synthase (glutamine-hydrolyzing) (EC 6.3.5.5); carbamoyl-phosphate synthase (ammonia) (EC 6.3.4.16). Genes: carB (FHS03_001417, A0A7W5FTA5), carB (FHS03_003142, A0A7W5FVC1)
  hydrogencarbonate + L-glutamine + 2 ATP + H2O = carbamoyl phosphate + L-glutamate + 2 ADP + phosphate + 2 H(+) [RHEA:18633]
  hydrogencarbonate + NH4(+) + 2 ATP = carbamoyl phosphate + 2 ADP + phosphate + 2 H(+) [RHEA:18029]
Step 2 of 3: aspartate carbamoyltransferase (EC 2.1.3.2). Genes: pyrB (FHS03_003577, A0A7W5BE19)
  carbamoyl phosphate + L-aspartate = N-carbamoyl-L-aspartate + phosphate + H(+) [RHEA:20013]
Step 3 of 3: dihydroorotase (EC 3.5.2.3). Genes: pyrC (FHS03_002972, A0A7W5FUN6)
  (S)-dihydroorotate + H2O = N-carbamoyl-L-aspartate + H(+) [RHEA:24296]

Sub-pathway: orotate from (S)-dihydroorotate (quinone route)
Step 1 of 1: dihydroorotate dehydrogenase (quinone) (EC 1.3.5.2). Genes: pyrD (FHS03_000844, A0A7W5FT45)
  (S)-dihydroorotate + a quinone = orotate + a quinol [RHEA:30187]

Sub-pathway: UMP from orotate
Step 1 of 2: orotate phosphoribosyltransferase (EC 2.4.2.10). Genes: pyrE (FHS03_002096, A0A7W5FTN6)
  orotidine 5'-phosphate + diphosphate = orotate + 5-phospho-alpha-D-ribose 1-diphosphate [RHEA:10380]
Step 2 of 2: orotidine-5'-phosphate decarboxylase (EC 4.1.1.23). Genes: pyrF (FHS03_002447, A0A7W5BAW2)
  orotidine 5'-phosphate + H(+) = UMP + CO2 [RHEA:11596]
